Phospholipid biosynthesis in Sideroxyarcus emersonii MIZ01

Genome GCF_021654335.1 (Betaproteobacteria); 7 of 8 orthologous groups present.

- PlsC, 1-acyl-sn-glycerol-3-phosphate acyltransferase (COG0204; EC 2.3.1.51): L6418_RS01385 (WP_237247694.1, 289 aa), L6418_RS01835 (WP_237247780.1, 234 aa), L6418_RS10725 (WP_237246912.1, 295 aa)
  a 1-acyl-sn-glycero-3-phosphate + an acyl-CoA = a 1,2-diacyl-sn-glycero-3-phosphate + CoA
- CdsA, CDP-diglyceride synthetase (COG0575; EC 2.7.7.41): L6418_RS07030 (WP_237246214.1, 274 aa)
  a 1,2-diacyl-sn-glycero-3-phosphate + CTP + H(+) = a CDP-1,2-diacyl-sn-glycerol + diphosphate
- Cls, Phosphatidylserine/phosphatidylglycerophosphate/cardiolipin synthase (COG1502; EC 2.7.8.8): L6418_RS04520 (WP_237248281.1, 388 aa), L6418_RS11400 (WP_237247046.1, 472 aa)
  a CDP-1,2-diacyl-sn-glycerol + L-serine = a 1,2-diacyl-sn-glycero-3-phospho-L-serine + CMP + H(+)
- Psd, Phosphatidylserine decarboxylase (COG0688; EC 4.1.1.65): L6418_RS10455 (WP_237246862.1, 212 aa)
  a 1,2-diacyl-sn-glycero-3-phospho-L-serine + H(+) = a 1,2-diacyl-sn-glycero-3-phosphoethanolamine + CO2
- PgsA, Phosphatidylglycerophosphate synthase (COG0558; EC 2.7.8.5): L6418_RS06275 (WP_237248620.1, 193 aa)
  a CDP-1,2-diacyl-sn-glycerol + sn-glycerol 3-phosphate = a 1,2-diacyl-sn-glycero-3-phospho-(1'-sn-glycero-3'-phosphate) + CMP + H(+)
- PgpA, Phosphatidylglycerophosphatase A (COG1267; EC 3.1.3.27): L6418_RS02875 (WP_237247977.1, 168 aa)
  a 1,2-diacyl-sn-glycero-3-phospho-(1'-sn-glycero-3'-phosphate) + H2O = a 1,2-diacyl-sn-glycero-3-phospho-(1'-sn-glycerol) + phosphate
- PgpB, Membrane-associated phospholipid phosphatase (COG0671; EC 3.1.3.27): L6418_RS04665 (WP_237248310.1, 261 aa)
  a 1,2-diacyl-sn-glycero-3-phospho-(1'-sn-glycero-3'-phosphate) + H2O = a 1,2-diacyl-sn-glycero-3-phospho-(1'-sn-glycerol) + phosphate
Not found in this genome: PlsB (COG2937)
